Trehalose biosynthesis in Rhodococcus spelaei

Class: Glycan biosynthesis. Proteins placed by automatic annotation (unreviewed entries).

Other members. Genes: treZ (FK531_09160, A0A541BMT9)
